Pyridoxal 5'-phosphate salvage in Allosphingosinicella flava

Class: Cofactor metabolism. Proteins placed by automatic annotation (unreviewed entries).

Sub-pathway: pyridoxal 5'-phosphate from pyridoxine 5'-phosphate
Step 1 of 1: pyridoxal 5'-phosphate synthase (EC 1.4.3.5). Genes: pdxH (IC614_10915, A0A7T2LLS5)
  pyridoxine 5'-phosphate + O2 = pyridoxal 5'-phosphate + H2O2 [RHEA:15149]
  pyridoxamine 5'-phosphate + O2 + H2O = pyridoxal 5'-phosphate + H2O2 + NH4(+) [RHEA:15817]
